EMBL GEMs Atopostipes suicloacalis DSM 15692: Folate Metabolism
Organism: Atopostipes suicloacalis DSM 15692
8 reactions and 6 genes.
The model file names no subsystems; reactions are grouped by the subsystem or pathway that their identifiers have in BiGG, VMH, KEGG or MetaCyc, so a group may be only a fragment of its pathway.

1. Dihydrofolate reductase (DHFOR2)
   7,8-Dihydrofolate + NADP+ <=> NADPH + Folate  (cytosol)
   Genes: WP_073297768.1

2. Formate-tetrahydrofolate ligase (FTHFLi), EC 6.3.4.3
   ATP + Formate + 5,6,7,8-Tetrahydrofolate => 10-Formyltetrahydrofolate + ADP + Phosphate  (cytosol)
   Genes: WP_073298231.1 or WP_073298251.1

3. Methenyltetrahydrofolate cyclohydrolase (MTHFC), EC 3.5.4.9
   H2O + 5,10-Methenyltetrahydrofolate <=> 10-Formyltetrahydrofolate + H+  (cytosol)
   Genes: WP_073298231.1 or WP_073298232.1 or WP_073298251.1

4. Glycolaldehyde dehydrogenase (GCALDD), EC 1.2.1.21
   Glycolaldehyde + H2O + NAD+ => Glycolate + 2 H+ + NADH  (cytosol)

5. Methylenetetrahydrofolate dehydrogenase (NADP) (MTHFD), EC 1.5.1.5
   5,10-Methylenetetrahydrofolate + NADP+ <=> 5,10-Methenyltetrahydrofolate + NADPH  (cytosol)
   Genes: WP_073298231.1

6. Tetrahydrofolate aminomethyltransferase (THFAT), EC 2.1.2.10
   H2O + 5,10-Methenyltetrahydrofolate => 5-Formyltetrahydrofolate + H+  (cytosol)
   Genes: WP_073296486.1

7. 5 formethyltetrahydrofolate cyclo ligase (FTHFCL), EC 6.3.3.2
   5-Formyltetrahydrofolate + ATP => ADP + 5,10-Methenyltetrahydrofolate + Phosphate  (cytosol)
   Genes: WP_073298230.1

8. Methylenetetrahydrofolate dehydrogenase  NAD (MTHFD2i), EC 1.5.1.15
   5,10-Methylenetetrahydrofolate + NAD+ => 5,10-Methenyltetrahydrofolate + NADH  (cytosol)
   Genes: WP_073298231.1

Genes: WP_073297768.1, WP_073298230.1, WP_073298231.1, WP_073298251.1, WP_073298232.1, WP_073296486.1